# Oxidative phosphorylation - Mycolicibacterium smegmatis MC2 155
KEGG pathway msb00190
Organism: Mycolicibacterium smegmatis MC2 155 (Prokaryotes > Bacteria > Actinomycetota > Mycolicibacterium)
Genes are placed on KEGG's reference pathway by orthology. The organism may not use every step.
Class: Metabolism > Energy metabolism

[Reactions]
* Succinate + Quinone => Fumarate + Hydroquinone. Quinone + Succinate <=> Hydroquinone + Fumarate (R02164, EC 1.3.5.1). Catalysed by succinate dehydrogenase flavoprotein subunit: sdhA (LJ00_02080), LJ00_08345, LJ00_08455; succinate dehydrogenase iron-sulfur subunit: LJ00_02075, LJ00_08340; succinate dehydrogenase cytochrome b subunit: LJ00_08355; succinate dehydrogenase membrane anchor subunit: LJ00_08350.
* Ubiquinone + NADH + H+ => Ubiquinol + NAD+. Ubiquinone + NADH + H+ + 4 H+ <=> Ubiquinol + NAD+ + 4 H+ (R11945, EC 7.1.1.2). Catalysed by NADH-quinone oxidoreductase subunit A: LJ00_10285; NADH-quinone oxidoreductase subunit B: LJ00_10280; NADH-quinone oxidoreductase subunit C: LJ00_10275; NADH-quinone oxidoreductase subunit D: LJ00_10270; NADH-quinone oxidoreductase subunit E: LJ00_10265; NADH-quinone oxidoreductase subunit F: LJ00_10260; NADH-quinone oxidoreductase subunit G: LJ00_10255; NADH-quinone oxidoreductase subunit H: LJ00_10250; NADH-quinone oxidoreductase subunit I: LJ00_10245; NADH-quinone oxidoreductase subunit J: LJ00_10240; NADH-quinone oxidoreductase subunit K: LJ00_10235; NADH-quinone oxidoreductase subunit L: LJ00_10230; NADH-quinone oxidoreductase subunit M: LJ00_10225; NADH-quinone oxidoreductase subunit N: LJ00_10220.

[Other genes on the map]
* LJ00_17200: NADH dehydrogenase [K03885; EC 1.6.5.9]
* LJ00_18005: NADH dehydrogenase [K03885; EC 1.6.5.9]
* LJ00_21945: NADH dehydrogenase [K03885; EC 1.6.5.9]
* LJ00_26900: pyridine nucleotide-disulfide oxidoreductase [K03885; EC 1.6.5.9]
* LJ00_33690: pyridine nucleotide-disulfide oxidoreductase [K03885; EC 1.6.5.9]
* LJ00_21130: menaquinol-cytochrome C reductase [K03890; EC 7.1.1.8]
* LJ00_21135: menaquinol-cytochrome C reductase [K03891; EC 7.1.1.8]
* LJ00_21125: cytochrome C [K03889; EC 7.1.1.8]
* LJ00_15445: protoheme IX farnesyltransferase [K02257; EC 2.5.1.141]
* LJ00_21150: cytochrome C oxidase subunit IV [K27109; EC 7.1.1.9]
* LJ00_21120: cytochrome B [K02276; EC 7.1.1.9]
* LJ00_21965: cytochrome C oxidase subunit 1 [K02274; EC 7.1.1.9]
* LJ00_21155: cytochrome C oxidase subunit II [K02275; EC 7.1.1.9]
* LJ00_15505: membrane protein [K02259; EC 1.17.99.9]
* LJ00_16075: cytochrome BD ubiquinol oxidase subunit I [K00425; EC 7.1.1.7]
* LJ00_27715: cytochrome BD ubiquinol oxidase subunit I [K00425; EC 7.1.1.7]
* LJ00_16070: cytochrome C oxidase assembly protein [K00426; EC 7.1.1.7]
* LJ00_27720: cytochrome D ubiquinol oxidase subunit II [K00426; EC 7.1.1.7]
* LJ00_24420: ATP synthase F0F1 subunit alpha [K02111; EC 7.1.2.2, 7.2.2.1]
* LJ00_24410: ATP F0F1 synthase subunit beta [K02112; EC 7.1.2.2, 7.2.2.1]
* LJ00_24415: ATP synthase F0F1 subunit gamma [K02115]
* LJ00_24425: ATP F0F1 synthase subunit delta [K02109]
* LJ00_24405: ATP synthase F0F1 subunit epsilon [K02114]
* LJ00_24440: ATP synthase F0F1 subunit A [K02108]
* LJ00_24430: ATP synthase F0F1 subunit B [K02109]
* LJ00_24435: ATP F0F1 synthase subunit C [K02110]
* LJ00_30235: inorganic pyrophosphatase [K01507; EC 3.6.1.1]
* LJ00_11890: polyphosphate kinase [K00937; EC 2.7.4.1]
* LJ00_04430: polyphosphate kinase [K22468; EC 2.7.4.34]

[Modules complete in this genome]
* NADH:quinone oxidoreductase, prokaryotes (M00144)
* Succinate dehydrogenase, prokaryotes (M00149)
* Cytochrome bc1 complex respiratory unit (M00151)
* Cytochrome c oxidase, prokaryotes (M00155)
* F-type ATPase, prokaryotes and chloroplasts (M00157)
